Other types of O-glycan biosynthesis - Torulaspora delbrueckii
KEGG pathway tdl00514
Organism: Torulaspora delbrueckii (Eukaryotes > Fungi > Ascomycetes > Saccharomycetes)
Projected from a reference pathway through KEGG orthologs, so not all of it need apply to this organism.
Class: Metabolism > Glycan biosynthesis and metabolism

O-linked glycosylation is the attachment of monosaccharides to the hydroxyl groups of amino acids, mostly serine and threonine, and is found in eukaryotes, archaea and bacteria. O-glycans exhibit diverse types of modifications where the innermost monosaccharide is N-acetylgalactosamine (map00512), mannose in mammals (map00515), and others (this map) including N-acetylglucosamine, fucose, glucose, galactose, mannose in yeast and arabinose in plants.

Reactions:
* Dolichyl phosphate D-mannose + [Protein]-L-serine <=> Dolichyl phosphate + G13027 (R07620, EC 2.4.1.109). Catalysed by dolichyl-phosphate-mannose-protein mannosyltransferase: TDEL0E02980 (TDEL_0E02980), TDEL0E04890 (TDEL_0E04890), TDEL0D00380 (TDEL_0D00380), TDEL0G02920 (TDEL_0G02920), TDEL0H03750 (TDEL_0H03750).
* GDP-D-mannose + G13027 <=> GDP + G10737 (R09300, EC 2.4.1.-). Catalysed by alpha 1,2-mannosyltransferase: TDEL0B01320 (TDEL_0B01320), TDEL0B03260 (TDEL_0B03260), TDEL0A02940 (TDEL_0A02940), TDEL0F01390 (TDEL_0F01390).
* GDP-D-mannose + G10737 <=> GDP + G10842 (R09301, EC 2.4.1.-). Catalysed by alpha 1,2-mannosyltransferase: TDEL0B01320, TDEL0B03260, TDEL0A02940, TDEL0F01390.
* GDP-D-mannose + G10842 <=> GDP + G10843 (R09302). Catalysed by alpha 1,3-mannosyltransferase: TDEL0B00160 (TDEL_0B00160); alpha 1,3-mannosyltransferase: TDEL0H03260 (TDEL_0H03260).
* GDP-D-mannose + G10843 <=> GDP + G11055 (R09303, EC 2.4.1.-). Catalysed by alpha 1,3-mannosyltransferase: TDEL0B00160; alpha 1,3-mannosyltransferase: TDEL0H03260.
